Dimethylallyl diphosphate biosynthesis in Paenibacillus crassostreae

Class: Isoprenoid biosynthesis. Proteins placed by automatic annotation (unreviewed entries).

Sub-pathway: dimethylallyl diphosphate from (2E)-4-hydroxy-3-methylbutenyl diphosphate
Step 1 of 1: 4-hydroxy-3-methylbut-2-enyl diphosphate reductase (EC 1.17.7.4). Genes: ispH (PNBC_00460, A0A167GSU7)
  dimethylallyl diphosphate + 2 oxidized [2Fe-2S]-[ferredoxin] + H2O = (2E)-4-hydroxy-3-methylbut-2-enyl diphosphate + 2 reduced [2Fe-2S]-[ferredoxin] + 2 H(+) [RHEA:24825]
  isopentenyl diphosphate + 2 oxidized [2Fe-2S]-[ferredoxin] + H2O = (2E)-4-hydroxy-3-methylbut-2-enyl diphosphate + 2 reduced [2Fe-2S]-[ferredoxin] + 2 H(+) [RHEA:24488]
